Organism: Chenopodium quinoa
Source: MapMan bin assignment (MapMan store resource 546)

Component cpSRP43 (2):
aur62024876-ra, aur62030672-ra

Component cpSRP54 (2):
aur62006196-ra, aur62037024-ra

MapMan bin: Protein translocation > chloroplast > thylakoid membrane SRP insertion system > SRP43-SRP54 transit complex
Identifier: 23.1.7.3
Parent bin: Protein translocation > chloroplast > thylakoid membrane SRP insertion system
Child terms with annotated genes: Protein translocation > chloroplast > thylakoid membrane SRP insertion system > SRP43-SRP54 transit complex > component cpSRP43 (2); Protein translocation > chloroplast > thylakoid membrane SRP insertion system > SRP43-SRP54 transit complex > component cpSRP54 (2)
